Benzoate degradation - Corynebacterium pelargi
KEGG pathway cpeg00362
Organism: Corynebacterium pelargi (Prokaryotes > Bacteria > Actinomycetota > Corynebacterium)
Projected from a reference pathway through KEGG orthologs, so not all of it need apply to this organism.
Class: Metabolism > Xenobiotics biodegradation and metabolism

Reactions
- 2-Oxo-2,3-dihydrofuran-5-acetate => 3-Oxoadipate. 2-Oxo-2,3-dihydrofuran-5-acetate + H2O <=> 3-Oxoadipate (R02991, EC 3.1.1.24). Catalysed by 3-oxoadipate enol-lactonase: catD (CPELA_01720).
- (S)-3-Hydroxybutanoyl-CoA => Acetoacetyl-CoA. (S)-3-Hydroxybutanoyl-CoA + NADP+ <=> Acetoacetyl-CoA + NADPH + H+ (R01976, EC 1.1.1.157). Catalysed by 3-hydroxybutyryl-CoA dehydrogenase: mmgB (CPELA_04430).
- Acetoacetyl-CoA => Acetyl-CoA. 2 Acetyl-CoA <=> CoA + Acetoacetyl-CoA (R00238, EC 2.3.1.9). Catalysed by acetyl-CoA C-acetyltransferase: pcaF (CPELA_03390).
